Glycerophospholipid metabolism - Pseudomonas qingdaonensis
KEGG pathway pqi00564
Organism: Pseudomonas qingdaonensis (Prokaryotes > Bacteria > other Gammaproteobacteria > Pseudomonas)
The steps and any description are KEGG's general ones. This genome's genes are matched to them by orthology.
Only part of this genome's gene assignments is listed here.
Class: Metabolism > Lipid metabolism

Phosphatidylethanolamine (PE) biosynthesis, PA => PS => PE (module M00093, complete in this genome):
1) Phosphatidate => CDP-diacylglycerol. CTP + Phosphatidate <=> Diphosphate + CDP-diacylglycerol (R01799, EC 2.7.7.41). Catalysed by phosphatidate cytidylyltransferase: KH389_03260, KH389_05965.
2) CDP-diacylglycerol => Phosphatidylserine. CDP-diacylglycerol + L-Serine <=> CMP + Phosphatidylserine (R01800, EC 2.7.8.8). Catalysed by CDP-diacylglycerol---serine O-phosphatidyltransferase: pssA (KH389_22955).
3) Phosphatidylserine => Phosphatidylethanolamine. Phosphatidylserine <=> Phosphatidylethanolamine + CO2 (R02055, EC 4.1.1.65). Catalysed by phosphatidylserine decarboxylase: psd (KH389_02360).

Further reactions:
* 1,2-Diacyl-sn-glycerol => Phosphatidate. ATP + 1,2-Diacyl-sn-glycerol <=> ADP + Phosphatidate (R02240, EC 2.7.1.107). Catalysed by diacylglycerol kinase (ATP): KH389_06620.
* sn-Glycero-3-phosphocholine => sn-Glycerol 3-phosphate + Choline. sn-Glycero-3-phosphocholine + H2O <=> Choline + sn-Glycerol 3-phosphate (R01030, EC 3.1.4.46). Catalysed by glycerophosphoryl diester phosphodiesterase: KH389_18475.
* sn-Glycerol 3-phosphate <=> Glycerone phosphate. sn-Glycerol 3-phosphate + NAD+ <=> Glycerone phosphate + NADH + H+ (R00842, EC 1.1.1.94). Catalysed by glycerol-3-phosphate dehydrogenase (NAD(P)+): KH389_09435.
* 1-Acyl-sn-glycerol 3-phosphate => Phosphatidate. Phosphatidate + CoA <=> 1-Acyl-sn-glycerol 3-phosphate + Acyl-CoA (R02241, EC 2.3.1.51). Catalysed by 1-acyl-sn-glycerol-3-phosphate acyltransferase: KH389_00060, KH389_16995, KH389_19585.
* sn-Glycerol 3-phosphate <=> Glycerone phosphate. sn-Glycerol 3-phosphate + NADP+ <=> Glycerone phosphate + NADPH + H+ (R00844, EC 1.1.1.94). Catalysed by glycerol-3-phosphate dehydrogenase (NAD(P)+): KH389_09435.
* sn-Glycerol 3-phosphate <=> Glycerone phosphate. sn-Glycerol 3-phosphate + FAD <=> Glycerone phosphate + FADH2 (R00848, EC 1.1.5.3). Catalysed by glycerol-3-phosphate dehydrogenase: glpD (KH389_21035).
* sn-Glycerol 3-phosphate => 1-Acyl-sn-glycerol 3-phosphate. sn-Glycerol 3-phosphate + Acyl-CoA <=> 1-Acyl-sn-glycerol 3-phosphate + CoA (R00851, EC 2.3.1.15). Catalysed by glycerol-3-phosphate O-acyltransferase: plsB (KH389_05855).
* sn-Glycerol 3-phosphate => 1-Acyl-sn-glycerol 3-phosphate. Acyl phosphate + sn-Glycerol 3-phosphate <=> 1-Acyl-sn-glycerol 3-phosphate + Orthophosphate (R12241, EC 2.3.1.275). Catalysed by acyl phosphate:glycerol-3-phosphate acyltransferase: plsY (KH389_24655).
* Ethanolamine <=> Acetaldehyde. Ethanolamine <=> Acetaldehyde + Ammonia (R00749, EC 4.3.1.7). Catalysed by ethanolamine ammonia-lyase large subunit: KH389_23720; ethanolamine ammonia-lyase small subunit: eutC (KH389_23725).
* sn-Glycero-3-phosphoethanolamine => Ethanolamine + sn-Glycerol 3-phosphate. sn-Glycero-3-phosphoethanolamine + H2O <=> Ethanolamine + sn-Glycerol 3-phosphate (R01470, EC 3.1.4.46). Catalysed by glycerophosphoryl diester phosphodiesterase: KH389_18475.
* CDP-diacylglycerol => Phosphatidylglycerophosphate. CDP-diacylglycerol + sn-Glycerol 3-phosphate <=> CMP + Phosphatidylglycerophosphate (R01801, EC 2.7.8.5). Catalysed by CDP-diacylglycerol---glycerol-3-phosphate 3-phosphatidyltransferase: pgsA (KH389_10495).
* Phosphatidylglycerophosphate => Phosphatidylglycerol. Phosphatidylglycerophosphate + H2O <=> Phosphatidylglycerol + Orthophosphate (R02029, EC 3.1.3.27). Catalysed by phosphatidylglycerophosphatase A: KH389_23985; phosphatidylglycerophosphatase C: KH389_18545.
* Phosphatidylglycerol => Cardiolipin. Phosphatidylglycerol + Phosphatidylethanolamine <=> Cardiolipin + Ethanolamine (R11062, EC 2.7.8.-). Catalysed by cardiolipin synthase C: KH389_26470.

Modules complete in this genome:
* Phosphatidylethanolamine (PE) biosynthesis, PA => PS => PE (M00093)
